# Nitrotoluene degradation - Aromatoleum petrolei
KEGG pathway apet00633
Organism: Aromatoleum petrolei (Prokaryotes > Bacteria > Betaproteobacteria > Aromatoleum)
The steps and any description are KEGG's general ones. This genome's genes are matched to them by orthology.
Class: Metabolism > Xenobiotics biodegradation and metabolism

[Reactions]
Trinitrotoluene => 4-Hydroxylamino-2,6-dinitrotoluene. Trinitrotoluene + 2 NADPH + 2 H+ <=> 4-Hydroxylamino-2,6-dinitrotoluene + 2 NADP+ + H2O (R08014, EC 1.-.-.-). Catalysed by N-ethylmaleimide reductase: ToN1_43860, ToN1_47080.
2,4-Diamino-6-nitrotoluene <=> 2,4-Diamino-6-hydroxylaminotoluene (R08034, EC 1.12.99.6). Catalysed by anaerobic carbon-monoxide dehydrogenase iron sulfur subunit: ToN1_41790; hydrogenase large subunit: hybC (ToN1_25730); hydrogenase small subunit: ToN1_25700; uptake hydrogenase small subunit: hoxB (ToN1_25870); uptake hydrogenase large subunit: ToN1_25780, hoxC (ToN1_25880).
Trinitrotoluene => 4-Hydroxylamino-2,6-dinitrotoluene. Trinitrotoluene + 2 NADH + 2 H+ <=> 4-Hydroxylamino-2,6-dinitrotoluene + 2 NAD+ + H2O (R08017, EC 1.-.-.-). Catalysed by N-ethylmaleimide reductase: ToN1_43860, ToN1_47080.
Trinitrotoluene => 2-Hydroxylamino-4,6-dinitrotoluene. Trinitrotoluene + 2 NADH + 2 H+ <=> 2-Hydroxylamino-4,6-dinitrotoluene + 2 NAD+ + H2O (R08042, EC 1.-.-.-). Catalysed by N-ethylmaleimide reductase: ToN1_43860, ToN1_47080.
2,4-Dinitrotoluene => 4-Methyl-5-nitrocatechol. 2,4-Dinitrotoluene + NADH + Oxygen + H+ <=> 4-Methyl-5-nitrocatechol + NAD+ + Nitrite (R09233, EC 1.14.12.24). Catalysed by naphthalene 1,2-dioxygenase ferredoxin component: ToN1_03800.
